RNA processing > RNA modification > pseudouridylation > tRNA pseudouridine synthase (TruD)
Eragrostis curvula, MapMan bin assignment (PLAZA 5.0)

Identifier: 16.5.3.3
Parent bin: RNA processing > RNA modification > pseudouridylation

Genes assigned to this bin (3):
- EJB05_11013
- EJB05_11057
- EJB05_36875
